Organism: Zea mays
Source: CornCyc table of 20230103 (computationally predicted pathway/genome database)

Reaction steps:
1. campesterol <=> campest-4-en-3β-ol (EC 5.3.3.1)
   no enzyme is linked to this step in the database
2. campest-4-en-3β-ol + NAD+ => campest-4-en-3-one + NADH + H+ (EC 1.1.1.357)
   no enzyme is linked to this step in the database
3. H+ + campest-4-en-3-one + NADPH => (5α)-campestan-3-one + NADP+ (EC 1.3.1)
   enzyme: campest-4-en-3-one,NADPH:steroid 5α-reductase, encoded by na1
4. (5α)-campestan-3-one + a reduced two electron carrier => campestanol + an oxidized electron carrier (EC 1.1)
   no enzyme is linked to this step in the database
5. H+ + campestanol + dioxygen + NADPH => 6-deoxocathasterone + H2O + NADP+ (EC 1.14.13)
   enzyme: campestanol hydroxylase, encoded by Zm00001eb009730, Zm00001eb080110
6. 6-deoxocathasterone + dioxygen + a reduced two electron carrier => 6-deoxoteasterone + H2O + an oxidized electron carrier (EC 1.14.99)
   enzyme: 6-deoxocathasterone hydroxylase, encoded by Zm00001eb052660, Zm00001eb093140, Zm00001eb196530
7. 6-deoxoteasterone + an oxidized electron carrier => 3-dehydro-6-deoxoteasterone + a reduced two electron carrier (EC 1.1)
   no enzyme is linked to this step in the database
8. H+ + campesterol + dioxygen + NADPH => (22α)-hydroxy-campesterol + H2O + NADP+ (EC 1.14.13)
   enzyme: campesterol,NADPH:oxygen oxidoreductase, encoded by Zm00001eb009730, Zm00001eb080110
9. (22α)-hydroxy-campesterol + an oxidized electron carrier => (22α)-hydroxy-campest-4-en-3-one + a reduced two electron carrier (EC 1.1.99)
   no enzyme is linked to this step in the database
10. H+ + (22α)-hydroxy-campest-4-en-3-one + NADPH => (22S,24R)-22-hydroxy-5α-ergostan-3-one + NADP+ (EC 1.3.1)
   no enzyme is linked to this step in the database
11. (22S,24R)-22-hydroxy-5α-ergostan-3-one + dioxygen + NADPH + H+ => 3-dehydro-6-deoxoteasterone + NADP+ + H2O (EC 1.14.13.112)
   enzyme: (22S)-22-hydroxy-5alpha-campestan-3-one C-23 hydroxylase, encoded by Zm00001eb120890, Zm00001eb284090
12. H+ + (22α)-hydroxy-campest-4-en-3-one + NADPH + dioxygen => (22R,23R)-22,23-dihydroxy-campest-4-en-3-one + NADP+ + H2O (EC 1.14.13)
   enzyme: (22S)-22-hydroxy-campest-4-en-3-one C-23 hydroxylase, encoded by Zm00001eb120890, Zm00001eb284090
   follows step 9
13. (22R,23R)-22,23-dihydroxy-campest-4-en-3-one + a reduced two electron carrier => 3-dehydro-6-deoxoteasterone + an oxidized electron carrier (EC 1.1)
   no enzyme is linked to this step in the database
14. 3-dehydro-6-deoxoteasterone + a reduced two electron carrier => 6-deoxotyphasterol + an oxidized electron carrier (EC 1.1)
   no enzyme is linked to this step in the database
   follows step 11, 7
15. a reduced two electron carrier + (22S,24R)-22-hydroxy-5α-ergostan-3-one => 3-epi-6-deoxocathasterone + an oxidized electron carrier (EC 1.1.99)
   no enzyme is linked to this step in the database
   follows step 10
16. H+ + 3-epi-6-deoxocathasterone + NADPH + dioxygen => 6-deoxotyphasterol + NADP+ + H2O (EC 1.14.13)
   enzyme: 3-epi-6-deoxocathasterone C-23 hydroxylase, encoded by Zm00001eb120890, Zm00001eb284090
17. 6-deoxotyphasterol + dioxygen + a reduced [NADPH-hemoprotein reductase] => 6-deoxocastasterone + H2O + an oxidized [NADPH-hemoprotein reductase] (EC 1.14.14)
   enzyme: 6-deoxotyphasterol C-23 hydroxylase, encoded by Zm00001eb002360, Zm00001d033180, Zm00001eb120890, Zm00001eb284090, Zm00001eb355530, Zm00001eb424320
   follows step 14
18. 6-deoxocastasterone + dioxygen + NADPH + H+ => 6α-hydroxy-castasterone + H2O + NADP+ (EC 1.14.13)
   no enzyme is linked to this step in the database
19. 6α-hydroxy-castasterone + NADP+ => castasterone + NADPH + H+ (EC 1.1.1)
   no enzyme is linked to this step in the database
20. H+ + castasterone + NADPH + dioxygen => brassinolide + NADP+ + H2O (EC 1.14.13)
   no enzyme is linked to this step in the database

Genes (12): na1, Zm00001eb009730, Zm00001eb080110, Zm00001eb052660, Zm00001eb093140, Zm00001eb196530, Zm00001eb120890, Zm00001eb284090, Zm00001eb002360, Zm00001d033180, Zm00001eb355530, Zm00001eb424320

Pathway name: brassinolide biosynthesis II

Identifier: PWY-2582
Synonyms: brassinosteroid biosynthesis - C-22 oxidation branch
Pathway class: Brassinosteroid Biosynthesis
Linked pathways: 6-deoxotyphasterol -> brassinolide biosynthesis I
Evidence in the reference record: experimental
References: PMID 10377996, 12376657, 17138693

Summary (from the reference record of this pathway):
Brassinosteroids are steroidal hormones that regulate the growth and development of plants. Brassinosteroids are C27, C28 and C29 steroids depending on their C-24 alkyl substituents. More than 50 free, naturally occurring brassinosteroids have been identified in plants, of which brassinolide (BL) is the most biologically active C28, and together with its C28 congeners, is distributed widely in the plant kingdom [PMID 15012241]. The biosynthesis pathway of brassinolide was initially elucidated using cultured Catharanthus roseus cells. Extensive metabolic studies suggested parallel-branched brassinolide pathways, namely the early and late C-6 oxidation pathways [PMID 14502988]. It has been proposed that the late C-6 oxidation pathway plays a predominant role in the light, whereas the early C-6 oxidation pathway is dominant in the dark (see brassinosteroid biosynthesis I) [PMID 10982435]. Recent studies suggest that there is a crosstalk between these parallel pathways, implying that they are not totally autonomous. The operation of an early C-22 oxidation branch of the brassinosteroid biosynthetic pathway has also been demonstrated [PMID 12376657]. The existence of this alternative biosynthesis branch has been postulated from the study of the Arabidopsis thaliana sax1 and det2 mutants. This novel bypass pathway is composed of C22-hydroxylated compounds. The sax1 phenotype could be rescued by application of synthetic 22α-hydroxy-campest-4-en-3-one and 22α-hydroxy-5α-campestan-3-one. These compounds have since been detected in planta [PMID 12376657, 11489171]. This C22α-hydroxy pathway seems to be active in the dark as, under those conditions, its compounds can also phenotypically restore dwf4 and det2 [PMID 10377996]. The Arabidopsis DWF4 which encodes a CYP90B1 monooxygenase was subsequently cloned. In vitro kinetic analysis showed that the Km value for campesterol was 9 times lower than that for campestanol, and that the catalytic efficiency (Kcat/Km) for campesterol was 325 times higher than that for campestanol [PMID 16460510]. In Arabidopsis seedlings, the concentration of campesterol was found to be 58 times higher than that of campestanol. Taken together it suggests that campesterol is the major substrate of CYP90B1 and that the C-22 hydroxylation branch is the main route of brassinosteroid biosynthesis in plants (at least in Arabidopsis) [PMID 16460510]. Additional shortcuts by C-23 hydroxylation have also been detected recently [PMID 17138693].
